Protein homeostasis > protein storage > vegetative storage protein activities
Manihot esculenta, MapMan bin assignment (MapMan store resource 540)

Identifier: 19.5.2
Parent bin: Protein homeostasis > protein storage
Child terms with annotated genes: Protein homeostasis > protein storage > vegetative storage protein activities > acid phosphatase storage protein (6)

Protein homeostasis > protein storage > vegetative storage protein activities > acid phosphatase storage protein (6):
LOC110626986 LOC110616979 LOC110604135 LOC110622179 LOC110627846 LOC110620327
